Cholesterol metabolism in Lactobacillus helveticus H10
Subsystem of AGORA2 Lactobacillus helveticus H10, a genome-scale metabolic model of Lactobacillus helveticus H10, version 2.01. It holds 4 reactions and 3 genes.
Reactions are grouped by the subsystem they have in other AGORA2 strains.

- Dimethylallyl diphosphate + Isopentenyl diphosphate -> Geranyl diphosphate + Diphosphate in the cytoplasm. Dimethylallyltranstransferase (EC 2.5.1.1), encoded by LBHH_RS04120 and unknown genes. Rhea 22411; KEGG R01658; MetaNetX MNXR97512.
- Geranyl diphosphate + Isopentenyl diphosphate -> Farnesyl diphosphate + Diphosphate in the cytoplasm. Geranyltranstransferase (EC 2.5.1.10), encoded by unknown genes and LBHH_RS04120 and unknown gene) or LBHH_RS04120. Rhea 19364; KEGG R02003; MetaNetX MNXR99634.
- Farnesyl diphosphate + Isopentenyl diphosphate -> 2-trans,6-trans,10-trans-geranylgeranyl diphosphate(3-) + Diphosphate in the cytoplasm. Farnesyltranstransferase (EC 2.5.1.29), encoded by LBHH_RS02460. MetaNetX MNXR55435.
- Farnesyl diphosphate + Isopentenyl diphosphate -> Diphosphate + trans,trans,cis-Geranylgeranyl diphosphate in the cytoplasm. Farnesyltranstransferase (Trans, Trans, Cis-Geranylgeranyl Diphosphate-Generating) (EC 2.5.1.-), encoded by LBHH_RS04395. MetaNetX MNXR99666.

Genes: LBHH_RS04120, LBHH_RS02460, LBHH_RS04395